FMN biosynthesis in Microvirga guangxiensis

Class: Cofactor biosynthesis. Proteins placed by automatic annotation (unreviewed entries).

Sub-pathway: FMN from riboflavin (ATP route)
Step 1 of 1: riboflavin kinase (EC 2.7.1.26); FAD synthase (EC 2.7.7.2). Genes: SAMN02927923_02632 (A0A1G5JHX2)
  riboflavin + ATP = FMN + ADP + H(+) [RHEA:14357]
  FMN + ATP + H(+) = FAD + diphosphate [RHEA:17237]
